Organism: Marisediminitalea aggregata. Proteins placed by automatic annotation (unreviewed entries).

Sub-pathway: GDP-L-fucose from GDP-alpha-D-mannose
Step 2 of 2: GDP-L-fucose synthase (EC 1.1.1.271). Genes: fcl (SAMN05216361_1442, A0A1M5HET0), fcl (SAMN05216361_0086, A0A1M5STZ4)
  GDP-beta-L-fucose + NADP(+) = GDP-4-dehydro-alpha-D-rhamnose + NADPH + H(+) [RHEA:18885]

Pathway: GDP-L-fucose biosynthesis via de novo pathway (nucleotide-sugar biosynthesis) in Marisediminitalea aggregata.
